A KEGG organism pathway
Organism: Fulmarus glacialis (Northern fulmar) (Eukaryotes > Animals > Birds > other Neoaves)
Derived from the reference map by orthology, which does not show that the pathway is active here.

## Reaction sequence 1 (genes listed for only part of it)
(1) UDP-glucose <=> UDP-glucuronate. UDP-glucose + H2O + 2 NAD+ <=> UDP-glucuronate + 2 NADH + 2 H+ (R00286, EC 1.1.1.22). Catalysed by UDPglucose 6-dehydrogenase: UGDH (104075006).
(2) UDP-glucuronate <=> beta-D-Glucuronoside. UDP-glucuronate + ROH <=> UDP + beta-D-Glucuronoside (R01383, EC 2.4.1.17). Catalysed by glucuronosyltransferase: 104074831, 104074834, 104074835, 104074836, 104078196, 104081675, 104082101.
(3) beta-D-Glucuronoside => D-Glucuronate. Reaction R01478. No gene is listed for this step.
(4) D-Glucuronate <=> L-Gulonate. L-Gulonate + NADP+ <=> D-Glucuronate + NADPH + H+ (R01481, EC 1.1.1.2). Catalysed by alcohol dehydrogenase (NADP+): 104081993.
(5) L-Gulonate <=> 3-Dehydro-L-gulonate. L-Gulonate + NAD+ <=> 3-Dehydro-L-gulonate + NADH + H+ (R02640, EC 1.1.1.45). Catalysed by L-gulonate 3-dehydrogenase: CRYL1 (104075928).
(6) 3-Dehydro-L-gulonate <=> L-Xylulose. 3-Dehydro-L-gulonate <=> L-Xylulose + CO2 (R01905, EC 4.1.1.34). Catalysed by dehydro-L-gulonate decarboxylase: BKGD (104070385).
(7) L-Xylulose <=> Xylitol. Reaction R01904. No gene is listed for this step.
(8) Xylitol <=> D-Xylulose. Xylitol + NAD+ <=> D-Xylulose + NADH + H+ (R01896, EC 1.1.1.14). Catalysed by L-iditol 2-dehydrogenase: SORD (104069770).
(9) D-Xylulose <=> D-Xylulose 5-phosphate. ATP + D-Xylulose <=> ADP + D-Xylulose 5-phosphate (R01639, EC 2.7.1.17). Catalysed by xylulokinase: XYLB (104072714).

## Further reactions
D-Glucose 1-phosphate => UDP-glucose. UTP + D-Glucose 1-phosphate <=> Diphosphate + UDP-glucose (R00289, EC 2.7.7.9). Catalysed by UTP--glucose-1-phosphate uridylyltransferase: UGP2 (104076530).
Xylitol <=> D-Xylose. Xylitol + NADP+ <=> D-Xylose + NADPH + H+ (R01431, EC 1.1.1.21). Catalysed by aldehyde reductase: 104069388, 104069389, 104073477, 104076866, 104084042.
D-Ribulose 5-phosphate <=> D-Xylulose 5-phosphate (R01529, EC 5.1.3.1). Catalysed by ribulose-phosphate 3-epimerase: 104080076.
L-Arabitol <=> L-Arabinose. L-Arabitol + NAD+ <=> L-Arabinose + NADH + H+ (R01758, EC 1.1.1.21). Catalysed by aldehyde reductase: 104069388, 104069389, 104073477, 104076866, 104084042.
L-Arabitol <=> L-Arabinose. L-Arabitol + NADP+ <=> L-Arabinose + NADPH + H+ (R01759, EC 1.1.1.21). Catalysed by aldehyde reductase: 104069388, 104069389, 104073477, 104076866, 104084042.

The pathway described above: Pentose and glucuronate interconversions - Fulmarus glacialis (Northern fulmar)
KEGG pathway fga00040
Class: Metabolism > Carbohydrate metabolism
